Organism: Elaeis guineensis
Source: MapMan bin assignment (PLAZA 5.0)

Genes assigned to this bin (2):
- p5.00_sc00002_p0175
- p5.00_sc00023_p0138

MapMan bin: Multi-process regulation > Programmed Cell Death (PCD) system > PCD suppressor protein kinase (ADI3)
Identifier: 27.2.7
Parent bin: Multi-process regulation > Programmed Cell Death (PCD) system
